Organism: Planococcus citreus. Proteins placed by automatic annotation (unreviewed entries).

Member: D-alanine--D-alanine ligase (EC 6.3.2.4). Genes: ddl (DFR62_2900, A0A497YDV1)
  2 D-alanine + ATP = D-alanyl-D-alanine + ADP + phosphate + H(+) [RHEA:11224]
Member: UDP-N-acetylmuramate dehydrogenase (EC 1.3.1.98). Genes: murB (DFR62_2855, A0A497YH78)
  UDP-N-acetyl-alpha-D-muramate + NADP(+) = UDP-N-acetyl-3-O-(1-carboxyvinyl)-alpha-D-glucosamine + NADPH + H(+) [RHEA:12248]
Member: glutamate racemase (EC 5.1.1.3). Genes: murI (DFR62_2057, A0A497YJQ3)
  L-glutamate = D-glutamate [RHEA:12813]
Member: UDP-N-acetylmuramoyl-L-alanine--D-glutamate ligase (EC 6.3.2.9). Genes: murD (DFR62_0379, A0A497YH00)
  UDP-N-acetyl-alpha-D-muramoyl-L-alanine + D-glutamate + ATP = UDP-N-acetyl-alpha-D-muramoyl-L-alanyl-D-glutamate + ADP + phosphate + H(+) [RHEA:16429]
Member: UDP-N-acetylglucosamine 1-carboxyvinyltransferase (EC 2.5.1.7). Genes: murA (DFR62_1009, A0A497YIJ9), murA (DFR62_0982, A0A497YM30)
  phosphoenolpyruvate + UDP-N-acetyl-alpha-D-glucosamine = UDP-N-acetyl-3-O-(1-carboxyvinyl)-alpha-D-glucosamine + phosphate [RHEA:18681]
Member: UDP-N-acetylmuramate--L-alanine ligase (EC 6.3.2.8). Genes: murC (DFR62_3135, A0A497YE86)
  UDP-N-acetyl-alpha-D-muramate + L-alanine + ATP = UDP-N-acetyl-alpha-D-muramoyl-L-alanine + ADP + phosphate + H(+) [RHEA:23372]
Member: UDP-N-acetylmuramoyl-tripeptide--D-alanyl-D-alanine ligase (EC 6.3.2.10). Genes: murF (DFR62_2901, A0A497YDY2)
  D-alanyl-D-alanine + UDP-N-acetyl-alpha-D-muramoyl-L-alanyl-gamma-D-glutamyl-meso-2,6-diaminopimelate + ATP = UDP-N-acetyl-alpha-D-muramoyl-L-alanyl-gamma-D-glutamyl-meso-2,6-diaminopimeloyl-D-alanyl-D-alanine + ADP + phosphate + H(+) [RHEA:28374]
Member: phospho-N-acetylmuramoyl-pentapeptide-transferase (EC 2.7.8.13). Genes: mraY (DFR62_0380, A0A497YH04)
  UDP-N-acetyl-alpha-D-muramoyl-L-alanyl-gamma-D-glutamyl-meso-2,6-diaminopimeloyl-D-alanyl-D-alanine + di-trans,octa-cis-undecaprenyl phosphate = di-trans,octa-cis-undecaprenyl diphospho-N-acetyl-alpha-D-muramoyl-L-alanyl-D-glutamyl-meso-2,6-diaminopimeloyl-D-alanyl-D-alanine + UMP [RHEA:28386]
Member: undecaprenyldiphospho-muramoylpentapeptide beta-N-acetylglucosaminyltransferase (EC 2.4.1.227). Genes: murG (DFR62_0026, A0A497YG51)
  di-trans,octa-cis-undecaprenyl diphospho-N-acetyl-alpha-D-muramoyl-L-alanyl-D-glutamyl-meso-2,6-diaminopimeloyl-D-alanyl-D-alanine + UDP-N-acetyl-alpha-D-glucosamine = di-trans,octa-cis-undecaprenyl diphospho-[N-acetyl-alpha-D-glucosaminyl-(1->4)]-N-acetyl-alpha-D-muramoyl-L-alanyl-D-glutamyl-meso-2,6-diaminopimeloyl-D-alanyl-D-alanine + UDP + H(+) [RHEA:31227]
Other members. Genes: DFR62_3538 (A0A497YEI8), DFR62_2773 (A0A497YF02), murJ (DFR62_0689, A0A497YK33), murJ (DFR62_0795, A0A497YLL5), murE (DFR62_0465, A0A497YPR8)

Pathway: peptidoglycan biosynthesis (cell wall biogenesis) in Planococcus citreus.
